CTP biosynthesis via de novo pathway in Molothrus ater

Class: Pyrimidine metabolism. Proteins placed by automatic annotation (unreviewed entries).

Sub-pathway: CTP from UDP
Step 2 of 2: CTP synthase (glutamine hydrolyzing) (EC 6.3.4.2). Genes: Ctps2 (MOLATE_R15806, A0A7L3V6R6), Ctps1 (MOLATE_R14493, A0A7L3VNK0)
  UTP + L-glutamine + ATP + H2O = CTP + L-glutamate + ADP + phosphate + 2 H(+) [RHEA:26426]
